Menaquinone biosynthesis in Neisseria animaloris

Class: Quinol/quinone metabolism. Proteins placed by automatic annotation (unreviewed entries).

Sub-pathway: menaquinol from 1,4-dihydroxy-2-naphthoate
Step 1 of 2: 1,4-dihydroxy-2-naphthoate polyprenyltransferase (EC 2.5.1.74). Genes: menA (NCTC12227_00215, A0A448U9E9)
  an all-trans-polyprenyl diphosphate + 1,4-dihydroxy-2-naphthoate + H(+) = a 2-demethylmenaquinol + CO2 + diphosphate [RHEA:26478]
Step 2 of 2: demethylmenaquinone methyltransferase (EC 2.1.1.163); 2-methoxy-6-polyprenyl-1,4-benzoquinol methylase (EC 2.1.1.201). Genes: ubiE (NCTC12227_00925, A0A1X3CKS8)
  a 2-demethylmenaquinol + S-adenosyl-L-methionine = a menaquinol + S-adenosyl-L-homocysteine + H(+) [RHEA:42640]
  a 2-methoxy-6-(all-trans-polyprenyl)benzene-1,4-diol + S-adenosyl-L-methionine = a 5-methoxy-2-methyl-3-(all-trans-polyprenyl)benzene-1,4-diol + S-adenosyl-L-homocysteine + H(+) [RHEA:28286]
